A KEGG organism pathway
Organism: Montipora foliosa (Eukaryotes > Animals > other Eumetazoa > Cnidarians)
Projected from a reference pathway through KEGG orthologs, so not all of it need apply to this organism.
Only part of this genome's gene assignments is listed here.

## Reaction sequence 1
1) L-Arginine => L-Ornithine. L-Arginine + H2O <=> L-Ornithine + Urea (R00551, EC 3.5.3.1). Catalysed by arginase: 137979271.
2) L-Ornithine => Putrescine. L-Ornithine <=> Putrescine + CO2 (R00670, EC 4.1.1.17). Catalysed by ornithine decarboxylase: 137994616.

## Reaction sequence 2 (genes listed for only part of it)
1) Putrescine => N-Acetylputrescine. Reaction R01156.
2) N-Acetylputrescine => N4-Acetylaminobutanal. N-Acetylputrescine + H2O + Oxygen <=> N4-Acetylaminobutanal + Ammonia + Hydrogen peroxide (R04025, EC 1.4.3.4). Catalysed by monoamine oxidase: 137978445.
3) N4-Acetylaminobutanal => 4-Acetamidobutanoate. N4-Acetylaminobutanal + NAD+ + H2O <=> 4-Acetamidobutanoate + NADH + H+ (R05050, EC 1.2.1.3). Catalysed by aldehyde dehydrogenase family 9 member A1: 137993075; aldehyde dehydrogenase family 7 member A1: 137992812.
4) 4-Acetamidobutanoate => 4-Aminobutanoate. Reaction R01987.

## Reaction sequence 3 (genes listed for only part of it)
1) L-Glutamate => L-Glutamyl 5-phosphate. ATP + L-Glutamate <=> ADP + L-Glutamyl 5-phosphate (R00239, EC 2.7.2.11). Catalysed by delta-1-pyrroline-5-carboxylate synthetase: 138007091.
2) L-Glutamyl 5-phosphate => L-Glutamate 5-semialdehyde. L-Glutamate 5-semialdehyde + Orthophosphate + NADP+ <=> L-Glutamyl 5-phosphate + NADPH + H+ (R03313, EC 1.2.1.41). Catalysed by delta-1-pyrroline-5-carboxylate synthetase: 138007091.
3) L-Glutamate 5-semialdehyde <=> (S)-1-Pyrroline-5-carboxylate. L-Glutamate 5-semialdehyde <=> (S)-1-Pyrroline-5-carboxylate + H2O (R03314). Non-enzymatic.
4) (S)-1-Pyrroline-5-carboxylate <=> L-Proline. Reaction R01251.

## Reaction sequence 4 (genes listed for only part of it)
1) L-Arginine => Agmatine. Reaction R00566.
2) Agmatine => Putrescine. Reaction R01157.
3) New starting compound: S-Adenosyl-L-methionine => S-Adenosylmethioninamine. S-Adenosyl-L-methionine + H+ <=> S-Adenosylmethioninamine + CO2 (R00178, EC 4.1.1.50). Catalysed by S-adenosylmethionine decarboxylase: 137998129.
4) S-Adenosylmethioninamine + Putrescine => Spermidine. S-Adenosylmethioninamine + Putrescine <=> 5'-Methylthioadenosine + Spermidine (R01920, EC 2.5.1.16). Catalysed by spermidine synthase: 137997210.

## Further reactions
- L-Ornithine <=> L-Glutamate 5-semialdehyde. L-Ornithine + 2-Oxoglutarate <=> L-Glutamate 5-semialdehyde + L-Glutamate (R00667, EC 2.6.1.13). Catalysed by ornithine--oxo-acid transaminase: 138006473.
- L-Glutamate 5-semialdehyde => L-Glutamate. L-Glutamate 5-semialdehyde + NADP+ + H2O <=> L-Glutamate + NADPH + H+ (R13148, EC 1.2.1.88). Catalysed by 1-pyrroline-5-carboxylate dehydrogenase: 137997898.
- L-Arginine => L-Arginine phosphate. ATP + L-Arginine <=> ADP + L-Arginine phosphate (R00554, EC 2.7.3.3). Catalysed by arginine kinase: 137969695.
- 4-Guanidinobutanamide => 4-Guanidinobutanoate. 4-Guanidinobutanamide + H2O <=> 4-Guanidinobutanoate + Ammonia (R03180, EC 3.5.1.4). Catalysed by amidase: 137968158, 138013266.
- 4-Guanidinobutanoate <=> 4-Aminobutanoate. 4-Guanidinobutanoate + H2O <=> 4-Aminobutanoate + Urea (R01990, EC 3.5.3.7). Catalysed by taurocyamine/4-guanidinobutanoate/3-guanidinopropanoate hydrolase: 137985199.
- 4-Aminobutanoate => Homocarnosine. Homocarnosine + H2O <=> 4-Aminobutanoate + L-Histidine (R01992, EC 3.4.13.18). Catalysed by cytosolic nonspecific dipeptidase: 137972183.
- Putrescine => 4-Aminobutyraldehyde. Putrescine + Oxygen + H2O <=> 4-Aminobutyraldehyde + Ammonia + Hydrogen peroxide (R01151, EC 1.4.3.22). Catalysed by diamine oxidase: 137998013.
- 4-Aminobutyraldehyde => 4-Aminobutanoate. 4-Aminobutyraldehyde + NADP+ + H2O <=> 4-Aminobutanoate + NADPH + H+ (R01986, EC 1.2.1.3). Catalysed by aldehyde dehydrogenase family 9 member A1: 137993075; aldehyde dehydrogenase family 7 member A1: 137992812.
- 4-Aminobutyraldehyde => 4-Aminobutanoate. 4-Aminobutyraldehyde + NAD+ + H2O <=> 4-Aminobutanoate + NADH + H+ (R02549, EC 1.2.1.3). Catalysed by aldehyde dehydrogenase family 9 member A1: 137993075; aldehyde dehydrogenase family 7 member A1: 137992812.
- Putrescine => N-Acetylputrescine. Acetyl-CoA + Putrescine <=> CoA + N-Acetylputrescine (R01154, EC 2.3.1.57). Catalysed by diamine N-acetyltransferase: 137983893.
- Spermidine => 4-Aminobutyraldehyde. Spermidine + Oxygen + H2O <=> 1,3-Diaminopropane + 4-Aminobutyraldehyde + Hydrogen peroxide (R01914, EC 1.5.3.14). Catalysed by polyamine oxidase: 137974284, 138002535.
- S-Adenosylmethioninamine + Spermidine => Spermine. S-Adenosylmethioninamine + Spermidine <=> 5'-Methylthioadenosine + Spermine (R02869, EC 2.5.1.22). Catalysed by spermine synthase: 137996653.
- Spermine => Spermidine. Spermine + Oxygen + H2O <=> Spermidine + 3-Aminopropanal + Hydrogen peroxide (R09076, EC 1.5.3.16). Catalysed by spermine oxidase: 137997098; polyamine oxidase: 137974284, 138002535.
- L-Glutamate 5-semialdehyde => L-Glutamate. L-Glutamate 5-semialdehyde + NAD+ + H2O <=> L-Glutamate + NADH + H+ (R00245, EC 1.2.1.88). Catalysed by 1-pyrroline-5-carboxylate dehydrogenase: 137997898.
- (S)-1-Pyrroline-5-carboxylate => L-Glutamate. (S)-1-Pyrroline-5-carboxylate + NAD+ + 2 H2O <=> L-Glutamate + NADH + H+ (R00707, EC 1.2.1.88). Catalysed by 1-pyrroline-5-carboxylate dehydrogenase: 137997898.
- L-4-Hydroxyglutamate semialdehyde => L-erythro-4-Hydroxyglutamate. L-erythro-4-Hydroxyglutamate + NADH + H+ <=> L-4-Hydroxyglutamate semialdehyde + NAD+ + H2O (R05051, EC 1.2.1.88). Catalysed by 1-pyrroline-5-carboxylate dehydrogenase: 137997898.
- L-erythro-4-Hydroxyglutamate => (4R)-4-Hydroxy-2-oxoglutarate. L-erythro-4-Hydroxyglutamate + 2-Oxoglutarate <=> (4R)-4-Hydroxy-2-oxoglutarate + L-Glutamate (R05052, EC 2.6.1.1). Catalysed by aspartate aminotransferase, cytoplasmic: 138007002; aspartate aminotransferase, mitochondrial: 137978996.
- L-1-Pyrroline-3-hydroxy-5-carboxylate => L-erythro-4-Hydroxyglutamate. L-1-Pyrroline-3-hydroxy-5-carboxylate + NAD+ + 2 H2O <=> L-erythro-4-Hydroxyglutamate + NADH + H+ (R04444, EC 1.2.1.88). Catalysed by 1-pyrroline-5-carboxylate dehydrogenase: 137997898.
- L-1-Pyrroline-3-hydroxy-5-carboxylate => L-erythro-4-Hydroxyglutamate. L-1-Pyrroline-3-hydroxy-5-carboxylate + NADP+ + 2 H2O <=> L-erythro-4-Hydroxyglutamate + NADPH + H+ (R04445, EC 1.2.1.88). Catalysed by 1-pyrroline-5-carboxylate dehydrogenase: 137997898.
- Peptide => L-Proline. Peptide + H2O <=> L-Proline + Peptide (R00135, EC 3.4.11.5). Catalysed by cytosol aminopeptidase: 138007022.

This pathway is Arginine and proline metabolism - Montipora foliosa.
KEGG pathway mfoo00330
Class: Metabolism > Amino acid metabolism

## Modules complete in this genome
- Polyamine biosynthesis, arginine => ornithine => putrescine (M00134)
- GABA biosynthesis, eukaryotes, putrescine => GABA (M00135)
- Proline biosynthesis, glutamate => proline (M00015)
- Proline metabolism (M00972)
